L-isoleucine biosynthesis in Neolewinella litorea

Class: Amino-acid biosynthesis. Proteins placed by automatic annotation (unreviewed entries).

Sub-pathway: 2-oxobutanoate from L-threonine
Step 1 of 1: threonine ammonia-lyase (EC 4.3.1.19). Genes: ilvA (E4021_01710, A0A4S4NYJ9)
  L-threonine = 2-oxobutanoate + NH4(+) [RHEA:22108]

Sub-pathway: L-isoleucine from 2-oxobutanoate
Step 1 of 4: acetolactate synthase (EC 2.2.1.6). Genes: ilvB (E4021_03140, A0A4S4NNM9), ilvN (E4021_03135, A0A4S4NPW6)
  2 pyruvate + H(+) = (2S)-2-acetolactate + CO2 [RHEA:25249]
Step 3 of 4: dihydroxy-acid dehydratase (EC 4.2.1.9). Genes: ilvD (E4021_03145, A0A4S4NR04)
  (2R,3R)-2,3-dihydroxy-3-methylpentanoate = (S)-3-methyl-2-oxopentanoate + H2O [RHEA:27694]
  (2R)-2,3-dihydroxy-3-methylbutanoate = 3-methyl-2-oxobutanoate + H2O [RHEA:24809]
Step 4 of 4: branched-chain-amino-acid transaminase (EC 2.6.1.42). Genes: E4021_06425 (A0A4S4NN14)
  L-leucine + 2-oxoglutarate = 4-methyl-2-oxopentanoate + L-glutamate [RHEA:18321]
  L-isoleucine + 2-oxoglutarate = (S)-3-methyl-2-oxopentanoate + L-glutamate [RHEA:24801]
  L-valine + 2-oxoglutarate = 3-methyl-2-oxobutanoate + L-glutamate [RHEA:24813]

Not placed at a step:
Other members. Genes: ilvC (E4021_01675, A0A4V3XLP3)
